N-glycan antennae elongation in the medial/trans-Golgi

Organism: Danio rerio
Source: Reactome R-DRE-975576

Inferred computationally, by protein orthology, from the curated human pathway; names of forms and residue numbers follow that pathway's proteins.

Part of: Transport to the Golgi and subsequent modification
Child pathways:
- Reactions specific to the hybrid N-glycan synthesis pathway
- N-Glycan antennae elongation
- Reactions specific to the complex N-glycan synthesis pathway

References, PMID: 16807922, 20816477, 3896128, 11421343

Members (sub-pathways included) (21): A0A0G2KRY8, F1QW63, F1RAR4, b4galt1l, b4galt2, b4galt4, b4galt5, b4galt6, cga, chst10, fuca1.2, lhb, man2a1, mgat2, mgat4b, mgat5, st3gal4, st6gal1, st8sia2, st8sia3, st8sia7.1